One subsystem of AGORA2 Cryocola sp 340MFSha3 1, a genome-scale metabolic model of Cryocola sp 340MFSha3 1, version 2.01: 16 reactions and 26 genes.

1. aldehyde dehydrogenase (aminoacetaldehyde, nad[c]), EC 1.2.1.3
   Aminoacetaldehyde + Water + Nicotinamide adenine dinucleotide <-> Glycine + 2 proton + Nicotinamide adenine dinucleotide - reduced  (cytosol)
   Genes: H284_RS0106285 or H284_RS0103700 or H284_RS0103705 or H284_RS0103450

2. Acetyl-CoA:carbon-dioxide ligase (ADP-forming), EC 6.4.1.2
   Acetyl-CoA + Carboxybiotin-carboxyl-carrier protein -> Holocarboxylase (biotin covalent bound to Lys residue of apoC) + Malonyl-CoA  (cytosol)
   Genes: H284_RS0105465 and H284_RS0105465

3. 2-Oxogluterate synthase, EC 1.2.4.2, 1.8.1.4, 2.3.1.61
   Carbon dioxide + Nicotinamide adenine dinucleotide - reduced + Succinyl-CoA -> 2-Oxoglutarate + Coenzyme A + Nicotinamide adenine dinucleotide  (cytosol)
   Genes: H284_RS0105005 or H284_RS0105005

4. alcohol dehydrogenase (glycerol), EC 1.1.1.1
   D-Glyceraldehyde + proton + Nicotinamide adenine dinucleotide - reduced <-> Glycerol + Nicotinamide adenine dinucleotide  (cytosol)
   Genes: H284_RS0110210 or H284_RS0114370 or H284_RS0114325 or H284_RS0104185 or H284_RS0109620

5. Dihydroxyacetone phosphotransferase, EC 2.7.1.121
   glycerone + Phosphoenolpyruvate -> Dihydroxyacetone phosphate + Pyruvate  (cytosol)
   Genes: H284_RS0118540 or H284_RS0118540 or H284_RS0118535 or H284_RS0118540 or H284_RS0118530

6. pyruvate oxidase, EC 1.2.2.2
   Water + Pyruvate + Ubiquinone-8 -> Acetate + Carbon dioxide + Ubiquinol-8  (cytosol)
   Genes: H284_RS0114960

7. acetate kinase, EC 2.7.2.1
   Acetate + ATP <-> Acetyl phosphate + ADP  (cytosol)
   Genes: H284_RS0106030

8. acylphosphatase (2), EC 3.6.1.7
   Acetyl phosphate + Water -> Acetate + proton + hydrogenphosphate  (cytosol)
   Genes: H284_RS0116810

9. phosphotransacetylase, EC 2.3.1.8
   Acetyl-CoA + hydrogenphosphate <-> Acetyl phosphate + Coenzyme A  (cytosol)
   Genes: H284_RS0106035

10. pyruvate oxidase, EC 1.2.3.3
   proton + O2 + hydrogenphosphate + Pyruvate -> Acetyl phosphate + Carbon dioxide + Hydrogen peroxide  (cytosol)
   Genes: H284_RS0113545

11. (S)-Lactaldehyde:NADP+ oxidoreductase, EC 1.1.1.283, 1.2.1.49
   (S)-lactaldehyde + Nicotinamide adenine dinucleotide phosphate <-> proton + methylglyoxal + Nicotinamide adenine dinucleotide phosphate - reduced  (cytosol)
   Genes: H284_RS0115125 or H284_RS0111930

12. Lactoylglutathione Lyase, EC 4.4.1.5
   Reduced glutathione + methylglyoxal -> (R)-S-lactoylglutathionate(1-)  (cytosol)
   Genes: H284_RS0106525

13. Lactaldehyde Dehydrogenase, EC 1.2.1.22
   Water + (S)-lactaldehyde + Nicotinamide adenine dinucleotide -> 2 proton + L-lactate + Nicotinamide adenine dinucleotide - reduced  (cytosol)
   Genes: H284_RS0104485 and H284_RS0104485

14. L-Lactate dehydrogenase, irreversible
   2 Ferricytochrome c + L-lactate -> 2 Ferrocytochrome C + 2 proton + Pyruvate  (cytosol)
   Genes: H284_RS0103595 or H284_RS0104475 or H284_RS0107095

15. L-Lactate dehydrogenase (ubiquinone), EC 1.1.2.3
   L-lactate + Ubiquinone-8 -> Pyruvate + Ubiquinol-8  (cytosol)
   Genes: H284_RS0103595 or H284_RS0107095 or H284_RS0104475

16. L-Lactate dehydrogenase (menaquinone), EC 1.1.2.3
   L-lactate + Menaquinone 8 -> Menaquinol 8 + Pyruvate  (cytosol)
   Genes: H284_RS0103595 or H284_RS0104475 or H284_RS0107095

Genes: H284_RS0106285, H284_RS0103700, H284_RS0103705, H284_RS0103450, H284_RS0105465, H284_RS0106030, H284_RS0116810, H284_RS0105005, H284_RS0110210, H284_RS0114370, H284_RS0114325, H284_RS0104185, H284_RS0109620, H284_RS0118540, H284_RS0118535, H284_RS0118530, H284_RS0115125, H284_RS0111930, H284_RS0104485, H284_RS0106525, H284_RS0103595, H284_RS0104475, H284_RS0107095, H284_RS0114960, H284_RS0106035, H284_RS0113545

Subsystem: Pyruvate metabolism